# Phytohormone action > signalling peptides > NCRP (non-cysteine-rich-peptide) category > CLE-peptide activity

Organism: Oryza sativa Japonica Group
Source: MapMan bin assignment (MapMan store resource 541)

Phytohormone action > signalling peptides > NCRP (non-cysteine-rich-peptide) category > CLE-peptide activity > CLE-precursor polypeptide (30):
- LOC_Os06g34280
- LOC4325973 (uncharacterized LOC4325973)
- LOC4329179 (inactive protein FON2 SPARE1-like)
- LOC107278614 (uncharacterized LOC107278614)
- LOC107277871 (uncharacterized LOC107277871)
- LOC_Os05g43895
- LOC_Os02g05650
- LOC9271809 (uncharacterized LOC9271809)
- LOC4339250 (uncharacterized LOC4339250)
- LOC_Os05g48740
- LOC_Os01g48230
- LOC_Os07g09625
- LOC107276630 (uncharacterized LOC107276630)
- LOC_Os05g43900
- LOC_Os02g15200
- LOC_Os06g34180
- LOC_Os05g48730
- LOC9266658 (CLAVATA3/ESR (CLE)-related protein 2)
- LOC4327639 (uncharacterized LOC4327639)
- LOC9267013 (uncharacterized LOC9267013)
- LOC_Os01g55080
- LOC_Os01g55060
- LOC4337270 (uncharacterized LOC4337270)
- LOC107278016 (inactive protein FON2 SPARE1-like)
- LOC107278630 (uncharacterized LOC107278630)
- LOC_Os01g32560
- LOC_Os03g25060
- LOC_Os01g48260
- LOC_Os02g58000
- LOC107275593 (uncharacterized LOC107275593)

Identifier: 11.10.1.10
Parent bin: Phytohormone action > signalling peptides > NCRP (non-cysteine-rich-peptide) category
Child terms with annotated genes: Phytohormone action > signalling peptides > NCRP (non-cysteine-rich-peptide) category > CLE-peptide activity > CLE-precursor polypeptide (30)
